# Glutathione metabolism - Gambusia affinis (western mosquitofish)
KEGG pathway gaf00480
Organism: Gambusia affinis (western mosquitofish) (Eukaryotes > Animals > Fishes > other Teleostei)
Derived from the reference map by orthology, which does not show that the pathway is active here.
Class: Metabolism > Metabolism of other amino acids

[Glutathione biosynthesis, glutamate => glutathione (module M00118, complete in this genome)]
1) L-Glutamate => gamma-L-Glutamyl-L-cysteine. ATP + L-Glutamate + L-Cysteine <=> ADP + Orthophosphate + gamma-L-Glutamyl-L-cysteine (R00894, EC 6.3.2.2). Catalysed by glutamate---cysteine ligase catalytic subunit: gclc (122842336); glutamate---cysteine ligase regulatory subunit: gclm (122838247).
2) gamma-L-Glutamyl-L-cysteine => Glutathione. ATP + gamma-L-Glutamyl-L-cysteine + Glycine <=> ADP + Orthophosphate + Glutathione (R00497, EC 6.3.2.3). Catalysed by glutathione synthase: gss (122831931).

[Further reactions]
- gamma-L-Glutamyl-L-cysteine => L-Cysteine + 5-Oxoproline. gamma-L-Glutamyl-L-cysteine <=> 5-Oxoproline + L-Cysteine (R02743, EC 4.3.2.9). Catalysed by gamma-glutamylcyclotransferase: ggctb (122830665), ggcta (122843621).
- 5-Oxoproline => L-Glutamate. ATP + 5-Oxoproline + 2 H2O <=> ADP + Orthophosphate + L-Glutamate (R00251, EC 3.5.2.9). Catalysed by 5-oxoprolinase (ATP-hydrolysing): oplah (122823912).
- NADPH + Glutathione disulfide => NADP+ + Glutathione. 2 Glutathione + NADP+ <=> Glutathione disulfide + NADPH + H+ (R00115, EC 1.8.1.7). Catalysed by glutathione reductase (NADPH): gsr (122837104).
- Glutathione => Glutathione disulfide. Hydrogen peroxide + 2 Glutathione <=> Glutathione disulfide + 2 H2O (R00274, EC 1.11.1.9). Catalysed by glutathione peroxidase: gpx2 (122846580), gpx3 (122837332), 122833609, gpx7 (122838824), gpx1b (122834677), gpx8 (122828652), gpx9 (122822949).
- Glutathione => Cys-Gly + L-Glutamate. Glutathione + H2O <=> Cys-Gly + L-Glutamate (R00494, EC 3.4.19.13). Catalysed by gamma-glutamyltranspeptidase / glutathione hydrolase: 122839052, 122829436; gamma-glutamyltranspeptidase / glutathione hydrolase / leukotriene-C4 hydrolase: ggt5b (122819179), ggt1b (122819302), ggt5a (122828301), ggt1a (122828305).
- Cys-Gly => Glycine + L-Cysteine. Cys-Gly + H2O <=> L-Cysteine + Glycine (R00899, EC 3.4.11.1, 3.4.11.2). Catalysed by leucyl aminopeptidase: zgc:152830 (122826786); aminopeptidase N: 122834962, 122822832, 122822859, anpepb.1 (122836149), 122836150; cytosol aminopeptidase: lap3 (122830415).
- Glutathione + L-Amino acid => (5-L-Glutamyl)-L-amino acid + Cys-Gly. Glutathione + L-Amino acid <=> Cys-Gly + (5-L-Glutamyl)-L-amino acid (R01262, EC 2.3.2.2). Catalysed by gamma-glutamyltranspeptidase / glutathione hydrolase: 122839052, 122829436; gamma-glutamyltranspeptidase / glutathione hydrolase / leukotriene-C4 hydrolase: ggt5b, ggt1b, ggt5a, ggt1a.
- (5-L-Glutamyl)-L-amino acid <=> 5-Oxoproline + L-Amino acid (R03749, EC 4.3.2.9). Catalysed by gamma-glutamylcyclotransferase: ggctb, ggcta.
- Glutathione => Glutathione disulfide. Insulin + 2 Glutathione <=> Reduced insulin + Glutathione disulfide (R02824, EC 1.8.4.2). Catalysed by protein-disulfide reductase (glutathione): txndc12 (122840498).
- Glutathione => Glutathione disulfide. Lipid hydroperoxide + 2 Glutathione <=> Lipid + Glutathione disulfide + 2 H2O (R03167, EC 1.11.1.12). Catalysed by phospholipid-hydroperoxide glutathione peroxidase: gpx4a (122838806), 122840802.
- RX + Glutathione => R-S-Glutathione. RX + Glutathione <=> Halide + R-S-Glutathione (R03522, EC 2.5.1.18). Catalysed by glutathione S-transferase: mgst3b (122845661), 122845853, gstr (122843816), 122843817, gsta.1 (122842331), 122834058, 122834066, 122842569, 122828504, gstt2 (122828631), gstt1b (122839996), 122842972, 122843149, 122843150, mgst3a (122840631), 122843702, mgst2 (122836556); glutathione S-transferase kappa 1: 122831033; glutathione transferase: lancl1 (122827214).
- R-S-Glutathione => R-S-Cysteinylglycine + L-Glutamate. R-S-Glutathione + H2O <=> R-S-Cysteinylglycine + L-Glutamate (R03916, EC 2.3.2.2). Catalysed by gamma-glutamyltranspeptidase / glutathione hydrolase: 122839052, 122829436; gamma-glutamyltranspeptidase / glutathione hydrolase / leukotriene-C4 hydrolase: ggt5b, ggt1b, ggt5a, ggt1a.
- R-S-Cysteinylglycine => S-Substituted L-cysteine + Glycine. R-S-Cysteinylglycine + H2O <=> S-Substituted L-cysteine + Glycine (R04951, EC 3.4.11.1, 3.4.11.2). Catalysed by leucyl aminopeptidase: zgc:152830; aminopeptidase N: 122834962, 122822832, 122822859, anpepb.1, 122836150; cytosol aminopeptidase: lap3.
- S-Substituted L-cysteine + Acetyl-CoA => S-Substituted N-acetyl-L-cysteine. Acetyl-CoA + S-Substituted L-cysteine <=> CoA + S-Substituted N-acetyl-L-cysteine (R04950, EC 2.3.1.80). Catalysed by N-acetyltransferase 8: 122846155, 122846157, 122833041, nat8l2 (122834765).
- Glutathione => Glutathione disulfide. Protein dithiol + Glutathione disulfide <=> Protein disulfide + 2 Glutathione (R03915, EC 1.8.4.2). Catalysed by protein-disulfide reductase (glutathione): txndc12.
- Glutathione <=> Cys-Gly + 5-Oxoproline (R11861, EC 4.3.2.7). Catalysed by glutathione-specific gamma-glutamylcyclotransferase: 122846208, chac2 (122823805), chac1 (122824941).
- Glutathione => Glutathione disulfide. 2 Glutathione + ROOH <=> Glutathione disulfide + H2O + ROH (R12578, EC 1.11.1.27). Catalysed by peroxiredoxin 6: 122841428, prdx6 (122838762).
- Spermidine => Spermine. S-Adenosylmethioninamine + Spermidine <=> 5'-Methylthioadenosine + Spermine (R02869, EC 2.5.1.22). Catalysed by spermine synthase: sms (122844452).
- Tryparedoxin => Tryparedoxin disulfide. 2'-Deoxyribonucleoside diphosphate + Tryparedoxin disulfide + H2O <=> Ribonucleoside diphosphate + Tryparedoxin (R08363, EC 1.17.4.1). Catalysed by ribonucleoside-diphosphate reductase subunit M1: 122844845, 122833272; ribonucleoside-diphosphate reductase subunit M2: rrm2b (122844210), 122825653.
- Trypanothione => Trypanothione disulfide. 2'-Deoxyribonucleoside diphosphate + Trypanothione disulfide + H2O <=> Ribonucleoside diphosphate + Trypanothione (R08364, EC 1.17.4.1). Catalysed by ribonucleoside-diphosphate reductase subunit M1: 122844845, 122833272; ribonucleoside-diphosphate reductase subunit M2: rrm2b, 122825653.
- NADP+ => NADPH. Isocitrate + NADP+ <=> 2-Oxoglutarate + CO2 + NADPH + H+ (R00267, EC 1.1.1.42). Catalysed by isocitrate dehydrogenase: 122842254, idh1 (122839521), idh2 (122835749).
- NADP+ => NADPH. 6-Phospho-D-gluconate + NADP+ <=> D-Ribulose 5-phosphate + CO2 + NADPH + H+ (R01528, EC 1.1.1.44). Catalysed by 6-phosphogluconate dehydrogenase: pgd (122834525).
- NADP+ => NADPH. beta-D-Glucose 6-phosphate + NADP+ <=> D-Glucono-1,5-lactone 6-phosphate + NADPH + H+ (R02736, EC 1.1.1.363, 1.1.1.49). Catalysed by glucose-6-phosphate 1-dehydrogenase: 122837620, 122839144.
- L-Ornithine => Putrescine. L-Ornithine <=> Putrescine + CO2 (R00670, EC 4.1.1.17). Catalysed by ornithine decarboxylase: odc1 (122845617).
- Putrescine => Spermidine. S-Adenosylmethioninamine + Putrescine <=> 5'-Methylthioadenosine + Spermidine (R01920, EC 2.5.1.16). Catalysed by spermidine synthase: srm (122834646).
- Cadaverine => Aminopropylcadaverine. S-Adenosylmethioninamine + Cadaverine <=> 5'-Methylthioadenosine + Aminopropylcadaverine (R08359, EC 2.5.1.16). Catalysed by spermidine synthase: srm.

[Compounds on the reference map, across all species]
NADPH; NADP+; Acetyl-CoA; L-Glutamate; Glycine; Glutathione; Ascorbate; L-Ornithine; L-Cysteine; Glutathione disulfide; Putrescine; L-Amino acid; Spermidine; gamma-L-Glutamyl-L-cysteine; Spermine; RX; Cys-Gly; Cadaverine; 5-Oxoproline; Trypanothione; R-S-Glutathione; Trypanothione disulfide; Bis-gamma-glutamylcystine; (5-L-Glutamyl)-L-amino acid; Dehydroascorbate; S-Substituted L-cysteine; S-Substituted N-acetyl-L-cysteine; R-S-Cysteinylglycine; Glutathionylspermidine; Glutathionylspermine; Bis(glutathionyl)spermine; Bis(glutathionyl)spermine disulfide; Aminopropylcadaverine; Glutathionylaminopropylcadaverine; Homotrypanothione; Homotrypanothione disulfide; Tryparedoxin; Tryparedoxin disulfide

[Modules complete in this genome]
- Glutathione biosynthesis, glutamate => glutathione (M00118)

[Related pathways]
- Arginine biosynthesis; Alanine, aspartate and glutamate metabolism; Cysteine and methionine metabolism; Taurine and hypotaurine metabolism
